A KEGG organism pathway
Organism: Mycobacterium intracellulare MOTT-02 (Prokaryotes > Bacteria > Actinomycetota > Mycobacterium)
Genes are placed on KEGG's reference pathway by orthology. The organism may not use every step.

Reaction sequence 1
1. Decaprenol phosphate + UDP-N-acetyl-D-glucosamine => GlcNAc-pyrophosphoryldecaprenol. UDP-N-acetyl-D-glucosamine + Decaprenol phosphate <=> UMP + GlcNAc-pyrophosphoryldecaprenol (R12075, EC 2.7.8.35). Catalysed by UDP-GlcNAc:undecaprenyl-phosphate/decaprenyl-phosphate GlcNAc-1-phosphate transferase: OCO_15810.
2. GlcNAc-pyrophosphoryldecaprenol + dTDP-L-rhamnose => Rhamnosyl-N-acetyl-glucosaminyl-decaprenyl diphosphate. dTDP-L-rhamnose + GlcNAc-pyrophosphoryldecaprenol <=> dTDP + Rhamnosyl-N-acetyl-glucosaminyl-decaprenyl diphosphate (R12077, EC 2.4.1.289). Catalysed by N-acetylglucosaminyl-diphospho-decaprenol L-rhamnosyltransferase: OCO_40880.
3. Rhamnosyl-N-acetyl-glucosaminyl-decaprenyl diphosphate + UDP-alpha-D-galactofuranose => Glycolipid 3. UDP-alpha-D-galactofuranose + Rhamnosyl-N-acetyl-glucosaminyl-decaprenyl diphosphate <=> UDP + Glycolipid 3 (R12078, EC 2.4.1.287). Catalysed by rhamnopyranosyl-N-acetylglucosaminyl-diphospho-decaprenol beta-1,3/1,4-galactofuranosyltransferase: OCO_02420.
4. Glycolipid 3 => Glycolipid 4. UDP-alpha-D-galactofuranose + Glycolipid 3 <=> UDP + Glycolipid 4 (R12079, EC 2.4.1.287). Catalysed by rhamnopyranosyl-N-acetylglucosaminyl-diphospho-decaprenol beta-1,3/1,4-galactofuranosyltransferase: OCO_02420.
5. Glycolipid 4 => Glycolipid 5. UDP-alpha-D-galactofuranose + Glycolipid 4 <=> UDP + Glycolipid 5 (R12080, EC 2.4.1.288). Catalysed by galactofuranosylgalactofuranosylrhamnosyl-N-acetylglucosaminyl-diphospho-decaprenol beta-1,5/1,6-galactofuranosyltransferase: OCO_02150.

Further reactions
AGP + Trehalose monomycolate => mAGP. Trehalose monomycolate + AGP <=> alpha,alpha-Trehalose + mAGP (R13278, EC 2.3.1.-). Catalysed by diacylglycerol O-acyltransferase / trehalose O-mycolyltransferase / mycolyltransferase Ag85: OCO_50130, OCO_02190, OCO_26500.

Other genes on the map
OCO_02350: hypothetical protein [K13686; EC 2.4.2.46]
OCO_02180: hypothetical protein [K13687; EC 2.4.2.-]
OCO_33990: hypothetical protein [K16647; EC 2.4.2.47]
OCO_02320: embA [K11385; EC 2.4.2.-]
OCO_02310: embB [K11386; EC 2.4.2.-]
OCO_48340: hypothetical protein [K16648; EC 2.4.2.-]
OCO_02450: hypothetical protein [K22902]

The pathway described above: Arabinogalactan biosynthesis - Mycobacterium - Mycobacterium intracellulare MOTT-02
KEGG pathway mit00572
Class: Metabolism > Glycan biosynthesis and metabolism

Just like lipoarabinomannan (map00571), arabinogalactan (AG) is a major heteropolysaccharide found on the mycobacterium cell wall. AG consists of a linear galactan chain of galactofuranosyl (Galf) residues covalently connected to peptidoglycan (PG), with branches of three similar arabinan chains comprising arabinofuranosyl (Araf) residues. The non-reducing ends of arabinans are often covalently attached to the long fatty acids of mycolic acids. Thus, the covalently linked network of PG and mycolylated AG, termed the mycolyl-arabinogalactan-peptidoglycan (mAGP) complex, forms an exceptionally robust cell wall and provides a permeability barrier to antibiotics.

Modules complete in this genome
Galactofuranan biosynthesis, decaprenyl phosphate + UDP-GlcNAc (+ dTDP-Rha/UDP-Galf) => GL-5 (M00888)
